Organism: Pelosinus fermentans JBW45, genome GCF_000271665.2 (Negativicutes); 6 of 8 orthologous groups of one pathway present.

- PdxB, 4-phosphoerythronate dehydrogenase (COG1052; EC 1.1.1.290): JBW_RS07150 (WP_007954034.1, 319 aa), JBW_RS21105 (WP_007960208.1, 321 aa), JBW_RS22535 (WP_007955080.1, 330 aa)
  4-phospho-D-erythronate + NAD(+) = (R)-3-hydroxy-2-oxo-4-phosphooxybutanoate + NADH + H(+)
- dxs, Deoxyxylulose-5-phosphate synthase (COG1154; EC 2.2.1.7): JBW_RS12020 (WP_007953466.1, 627 aa)
  D-glyceraldehyde 3-phosphate + pyruvate + H(+) = 1-deoxy-D-xylulose 5-phosphate + CO2
- pdxA, 4-hydroxy-L-threonine phosphate dehydrogenase PdxA (COG1995; EC 1.1.1.262): JBW_RS21270 (WP_007960144.1, 333 aa)
  4-(phosphooxy)-L-threonine + NAD(+) = 3-amino-2-oxopropyl phosphate + CO2 + NADH
- pdxK, Pyridoxal/pyridoxine/pyridoxamine kinase (COG2240; EC 2.7.1.35): JBW_RS05500 (WP_007955875.1, 283 aa), JBW_RS21115 (WP_007960201.1, 282 aa)
  pyridoxal + ATP = pyridoxal 5'-phosphate + ADP + H(+)
- SNZ1, Pyridoxal 5'-phosphate synthase subunit PdxS (COG0214; EC 4.3.3.6): JBW_RS00190 (WP_007953713.1, 293 aa)
  aldehydo-D-ribose 5-phosphate + D-glyceraldehyde 3-phosphate + L-glutamine = pyridoxal 5'-phosphate + L-glutamate + phosphate + 3 H2O + H(+)
- SNZ2, Pyridoxal 5'-phosphate synthase subunit PdxT (glutamine amidotransferase) (COG0311; EC 4.3.3.6): JBW_RS00195 (WP_007953714.1, 190 aa)
  aldehydo-D-ribose 5-phosphate + D-glyceraldehyde 3-phosphate + L-glutamine = pyridoxal 5'-phosphate + L-glutamate + phosphate + 3 H2O + H(+)
Not found in this genome: pdxJ (COG0854), pdxH (COG0259)

Pathway or system: Pyridoxal phosphate biosynthesis.
